MT1F: predicted functional interactions
Reactome functional interaction network. Organism: Homo sapiens.

- MT1F has a predicted functional interaction (classifier score) with MT1B (0.91), MT1H (0.89), MT1X (0.90).